Gut microbiome atlas model msp_1556: Histidine metabolism
Organism: Holdemania filiformis (metagenomic species pangenome msp_1556)
3 reactions.
The model file names no subsystems; reactions are grouped by the subsystem or pathway that their identifiers have in BiGG, VMH, KEGG or MetaCyc, so a group may be only a fragment of its pathway.

1. 4-imidazolone-5-propanoate amidohydrolase, EC 3.5.2.7
   H2O + 4-Imidazolone-5-propanoate => N-Formimino-L-glutamate  (cytosol)

2. L-Histidinol-phosphate phosphohydrolase, EC 3.1.3.15
   H2O + L-histidinol-phosphate => Phosphate + H+ + L-Histidinol  (cytosol)

3. Phosphoribosyl-ATP pyrophosphohydrolase, EC 3.6.1.31
   H2O + Phosphoribosyl-ATP => PPi + Phosphoribosyl-AMP  (cytosol)